Adenosylcobalamin biosynthesis in Hydrogenophaga borbori

Class: Cofactor biosynthesis. Proteins placed by automatic annotation (unreviewed entries).

Sub-pathway: adenosylcobalamin from cob(II)yrinate a,c-diamide
Step 2 of 7: corrinoid adenosyltransferase (EC 2.5.1.17). Genes: cobO (DY262_05400, A0A372ENF8)
  2 cob(II)alamin + reduced [electron-transfer flavoprotein] + 2 ATP = 2 adenosylcob(III)alamin + 2 triphosphate + oxidized [electron-transfer flavoprotein] + 3 H(+) [RHEA:28671]
  2 cob(II)yrinate a,c diamide + reduced [electron-transfer flavoprotein] + 2 ATP = 2 adenosylcob(III)yrinate a,c-diamide + 2 triphosphate + oxidized [electron-transfer flavoprotein] + 3 H(+) [RHEA:11528]
Step 5 of 7: adenosylcobinamide-phosphate guanylyltransferase (EC 2.7.7.62); adenosylcobinamide kinase (EC 2.7.1.156). Genes: DY262_05380 (A0A372ENN0)
  adenosylcob(III)inamide phosphate + GTP + H(+) = adenosylcob(III)inamide-GDP + diphosphate [RHEA:22712]
  adenosylcob(III)inamide + ATP = adenosylcob(III)inamide phosphate + ADP + H(+) [RHEA:15769]
  adenosylcob(III)inamide + GTP = adenosylcob(III)inamide phosphate + GDP + H(+) [RHEA:15765]
Step 7 of 7: adenosylcobinamide-GDP ribazoletransferase (EC 2.7.8.26). Genes: cobS (DY262_05435, A0A372ENF7)
  alpha-ribazole 5'-phosphate + adenosylcob(III)inamide-GDP = adenosylcob(III)alamin 5'-phosphate + GMP + H(+) [RHEA:23560]
  alpha-ribazole + adenosylcob(III)inamide-GDP = adenosylcob(III)alamin + GMP + H(+) [RHEA:16049]

Not placed at a step:
Other members. Genes: cobD (DY262_06240, A0A372EL62), cobQ (DY262_05425, A0A372ENF2), cobD (DY262_05410, A0A372ENN3)
